Pathway: RNA degradation - Borrelia parkeri
KEGG pathway bpak03018
Organism: Borrelia parkeri (Prokaryotes > Bacteria > Spirochaetota > Borrelia)
Genes are placed on KEGG's reference pathway by orthology. The organism may not use every step.
Class: Genetic Information Processing > Folding, sorting and degradation

The correct processing, quality control and turnover of cellular RNA molecules are critical to many aspects in the expression of genetic information. In eukaryotes, two major pathways of mRNA decay exist and both pathways are initiated by poly(A) shortening of the mRNA. In the 5' to 3' pathway, this is followed by decapping which then permits the 5' to 3' exonucleolytic degradation of transcripts. In the 3' to 5' pathway, the exosome, a large multisubunit complex, plays a key role. The exosome exists in archaeal cells, too. In bacteria, endoribonuclease E, a key enzyme involved in RNA decay and processing, organizes a protein complex called degradosome. RNase E or R interacts with the phosphate-dependent exoribonuclease polynucleotide phosphorylase, DEAD-box helicases, and additional factors in the RNA-degrading complex.

## Genes
* eno (X966_01680): enolase [K01689; EC 4.2.1.11]
* X966_04145: polynucleotide phosphorylase [K00962; EC 2.7.7.8]
* X966_01140: transcription termination factor Rho [K03628]
* X966_02545: ribonuclease [K18682; EC 3.1.-.-]
* X966_03710: diphosphate--fructose-6-phosphate 1-phosphotransferase [K00850; EC 2.7.1.11]
* X966_01330: heat shock protein Hsp70 [K04043]
* dnaK (X966_02610): molecular chaperone DnaK [K04043]
* groEL (X966_03300): molecular chaperone GroEL [K04077; EC 5.6.1.7]
